NAD(+) biosynthesis in Comamonas terrigena

Class: Cofactor biosynthesis. Proteins placed by automatic annotation (unreviewed entries).

Sub-pathway: NAD(+) from deamido-NAD(+) (L-Gln route)
Step 1 of 1: NAD(+) synthase (glutamine-hydrolyzing) (EC 6.3.5.1). Genes: nadE (CRM82_20580, A0A2A7UZJ5), nadE (CRM82_10000, A0A2A7V0P8)
  deamido-NAD(+) + L-glutamine + ATP + H2O = L-glutamate + AMP + diphosphate + NAD(+) + H(+) [RHEA:24384]

Sub-pathway: iminoaspartate from L-aspartate (dehydrogenase route)
Step 1 of 1: aspartate dehydrogenase (EC 1.4.1.21). Genes: nadX (CRM82_02075, A0A2A7UQL1)
  L-aspartate + NAD(+) + H2O = oxaloacetate + NH4(+) + NADH + H(+) [RHEA:11788]
  L-aspartate + NADP(+) + H2O = oxaloacetate + NH4(+) + NADPH + H(+) [RHEA:11784]

Sub-pathway: nicotinate D-ribonucleotide from nicotinate
Step 1 of 1: nicotinate phosphoribosyltransferase (EC 6.3.4.21). Genes: pncB (CRM82_10390, A0A2A7UUJ6), pncB (CRM82_20575, A0A2A7UZJ2)
  5-phospho-alpha-D-ribose 1-diphosphate + nicotinate + ATP + H2O = nicotinate beta-D-ribonucleotide + ADP + phosphate + diphosphate [RHEA:36163]

Sub-pathway: quinolinate from L-kynurenine
Step 2 of 3: kynureninase (EC 3.7.1.3). Genes: kynU (CRM82_19060, A0A2A7UYV8)
  L-kynurenine + H2O = anthranilate + L-alanine + H(+) [RHEA:16813]
  3-hydroxy-L-kynurenine + H2O = 3-hydroxyanthranilate + L-alanine + H(+) [RHEA:25143]
